MapMan bin: Cell wall organisation > hemicellulose > heteromannan > biosynthesis > mannan synthase activities
Species: Trochodendron aralioides
Database: MapMan bin assignment (PLAZA 5.0)
Identifier: 21.2.3.1.1
Parent bin: Cell wall organisation > hemicellulose > heteromannan > biosynthesis
Child terms with annotated genes: Cell wall organisation > hemicellulose > heteromannan > biosynthesis > mannan synthase activities > mannan synthase (CSLA) (4); Cell wall organisation > hemicellulose > heteromannan > biosynthesis > mannan synthase activities > mannan synthase (CSLD) (5)

Cell wall organisation > hemicellulose > heteromannan > biosynthesis > mannan synthase activities > mannan synthase (CSLA) (4):
TAR623G0566 TAR633G0848 TAR636G0235 TAR636G0673

Cell wall organisation > hemicellulose > heteromannan > biosynthesis > mannan synthase activities > mannan synthase (CSLD) (5):
TAR375G0203, TAR375G0385, TAR381G0598, TAR625G1038, TAR636G1960
